Type V secretion system in Roseomonas gilardii U14-5

Genome GCF_001941945.1 (Alphaproteobacteria); 1 of 4 orthologous groups present.

- TamB, Autotransporter translocation and assembly protein TamB (COG2911): RGI145_RS08040 (WP_075797938.1, 1347 aa)
Not found in this genome: FhaC (COG2831), Hia (COG5295), EstA (COG5571)
